Organism: Cylindrospermum stagnale PCC 7417, genome GCF_000317535.1 (Cyanobacteriota); 7 of 11 orthologous groups of one pathway present.

- ThiC, 4-amino-2-methyl-5-hydroxymethylpyrimidine (HMP) synthase ThiC (COG0422; EC 4.1.99.17): CYLST_RS13205 (WP_015208232.1, 457 aa)
  5-amino-1-(5-phospho-beta-D-ribosyl)imidazole + S-adenosyl-L-methionine = 4-amino-2-methyl-5-(phosphooxymethyl)pyrimidine + CO + 5'-deoxyadenosine + formate + L-methionine + 3 H(+)
- ThiD, Hydroxymethylpyrimidine/phosphomethylpyrimidine kinase (COG0351; EC 2.7.1.49;EC 2.7.4.7): CYLST_RS06290 (WP_015206860.1, 281 aa)
  4-amino-5-hydroxymethyl-2-methylpyrimidine + ATP = 4-amino-2-methyl-5-(phosphooxymethyl)pyrimidine + ADP + H(+); 4-amino-2-methyl-5-(phosphooxymethyl)pyrimidine + ATP = 4-amino-2-methyl-5-(diphosphooxymethyl)pyrimidine + ADP
- ThiS, Sulfur carrier protein ThiS (COG2104): CYLST_RS07430 (WP_015207092.1, 70 aa)
- ThiE, Thiamine monophosphate synthase (COG0352; EC 2.5.1.3): CYLST_RS07425 (WP_041233010.1, 368 aa)
  (1) 2-[(2R,5Z)-2-carboxy-4-methylthiazol-5(2H)-ylidene]ethyl phosphate + 4-amino-2-methyl-5-(diphosphooxymethyl)pyrimidine + 2 H(+) = thiamine phosphate + CO2 + diphosphate. (2) 2-(2-carboxy-4-methylthiazol-5-yl)ethyl phosphate + 4-amino-2-methyl-5-(diphosphooxymethyl)pyrimidine + 2 H(+) = thiamine phosphate + CO2 + diphosphate. (3) 4-methyl-5-(2-phosphooxyethyl)-thiazole + 4-amino-2-methyl-5-(diphosphooxymethyl)pyrimidine + H(+) = thiamine phosphate + diphosphate
- ThiG, Thiazole synthase ThiGH, ThiG subunit (COG2022; EC 2.8.1.10): CYLST_RS21910 (WP_015209923.1, 659 aa)
  [ThiS sulfur-carrier protein]-C-terminal-Gly-aminoethanethioate + 2-iminoacetate + 1-deoxy-D-xylulose 5-phosphate = [ThiS sulfur-carrier protein]-C-terminal Gly-Gly + 2-[(2R,5Z)-2-carboxy-4-methylthiazol-5(2H)-ylidene]ethyl phosphate + 2 H2O + H(+)
- ThiH, 2-iminoacetate synthase ThiH (COG1060; EC 4.1.99.19): CYLST_RS17805 (WP_015209114.1, 380 aa), CYLST_RS20170 (WP_015209587.1, 337 aa)
  L-tyrosine + S-adenosyl-L-methionine + NADPH = 2-iminoacetate + 4-methylphenol + 5'-deoxyadenosine + L-methionine + NADP(+)
- ThiL, Thiamine monophosphate kinase (COG0611; EC 2.7.4.16): CYLST_RS25540 (WP_015210634.1, 340 aa)
  thiamine phosphate + ATP = thiamine diphosphate + ADP
Not found in this genome: ThiI (COG0301), ThiM (COG2145), ThiN (COG1564), ThiR (COG1992)

Pathway or system: Thiamine biosynthesis.
